Organism: Daucus carota
Source: MapMan bin assignment (PLAZA 5.0)

Genes assigned to this bin (1):
- DCAR_022998

MapMan bin: Protein homeostasis > ubiquitin-proteasome system > ubiquitin-fold protein conjugation > Cullin-based ubiquitylation complexes > CUL4-DDB1 E3 ubiquitin ligase complexes > COP10-DET1 module > E2 conjugating enzyme variant component COP10
Identifier: 19.2.2.8.3.3.1
Parent bin: Protein homeostasis > ubiquitin-proteasome system > ubiquitin-fold protein conjugation > Cullin-based ubiquitylation complexes > CUL4-DDB1 E3 ubiquitin ligase complexes > COP10-DET1 module
